Organism: Acinetobacter equi. Proteins placed by automatic annotation (unreviewed entries).

Member: apolipoprotein N-acyltransferase (EC 2.3.1.269). Genes: lnt (AOY20_13500, A0A0N9VSN7)
  N-terminal S-1,2-diacyl-sn-glyceryl-L-cysteinyl-[lipoprotein] + a glycerophospholipid = N-acyl-S-1,2-diacyl-sn-glyceryl-L-cysteinyl-[lipoprotein] + a 2-acyl-sn-glycero-3-phospholipid + H(+) [RHEA:48228]

Pathway: lipoprotein biosynthesis (N-acyl transfer) (protein modification) in Acinetobacter equi.
